Glutathione biosynthesis in Sphingomonas pokkalii

Class: Sulfur metabolism. Proteins placed by automatic annotation (unreviewed entries).

Sub-pathway: glutathione from L-cysteine and L-glutamate
Step 2 of 2: glutathione synthase (EC 6.3.2.3). Genes: gshB (DD559_01440, A0A2U0S9V5)
  gamma-L-glutamyl-L-cysteine + glycine + ATP = glutathione + ADP + phosphate + H(+) [RHEA:13557]
